Carbohydrate-active enzymes of one genome, by CAZy family (locus or protein name [GenBank protein]).
Glycoside Hydrolases (GH) in 38 proteins; GlycosylTransferases (GT) in 31 proteins; Carbohydrate Esterases (CE) in 3 proteins; Carbohydrate-Binding Modules (CBM) in 7 proteins

GH1
  MBD68_04315 (BglA) [UUR13796.1]
GH2
  MBD68_03165 (EbgA) [UUR13621.1]
  MBD68_10915 (UidA) (fragment) [UUR14751.1]
GH3
  MBD68_07845 (BglX) [UUR14351.1]
  MBD68_13755 (NagZ) [UUR11613.1]
GH4
  MBD68_11690 (CelF) [UUR14865.1]
  MBD68_21465 (MelA) [UUR12795.1]
GH8
  MBD68_00950 (BcsZ) [UUR13242.1]
GH13
  MBD68_20710 (TreC) [UUR12674.1]
  MBD68_09085 (AmyA) [UUR14508.1]
  MBD68_00680 (MalS) [UUR13200.1]
GH23
  MBD68_05820 (MltF) [UUR14021.1]
  MBD68_19815 (SltY) [UUR12531.1]
  MBD68_24295 (IpgF) [UUR15121.1]
  MBD68_13330 (EmtA) [UUR11542.1]
  MBD68_03955 (MltC) [UUR14887.1]
  MBD68_18595 [UUR12322.1]
GH23+CBM50+CBM50
  MBD68_18730 (MltD) [UUR12344.1]
GH24
  MBD68_16135 [UUR11962.1]
GH31
  MBD68_22320 (YihQ) [UUR12924.1]
  MBD68_00285 (YicI) [UUR13129.1]
GH32
  MBD68_06770 (CscA) [UUR14174.1]
GH37
  MBD68_01020 [UUR13254.1]
  MBD68_13275 (TreA) [UUR11534.1]
GH63
  MBD68_03145 (YgjK) [UUR13618.1]
GH65
  MBD68_12620 (YcjT) [UUR11418.1]
GH73
  MBD68_00685 [UUR13201.1]
  MBD68_13880 (FlgJ) [UUR11634.1]
GH77
  MBD68_01575 (MalQ) [UUR13348.1]
GH102
  MBD68_04650 (MltA) [UUR13844.1]
GH103
  MBD68_05185 (MltB) [UUR13927.1]
GH186
  MBD68_14105 (MdoG) [UUR14981.1]
  MBD68_10160 (OpgD) [UUR14640.1]
GHnc
  MBD68_25090 [UUR15257.1]
  MBD68_13805 (YceG) [UUR11621.1]
GT2
  MBD68_14100 (MdoH) [UUR11663.1]
  MBD68_08380 [UUR14427.1]
  MBD68_07255 (ArnC) [UUR14255.1]
  MBD68_18200 [UUR12267.1]
  MBD68_08385 (RfbG) [UUR14428.1]
GT4
  MBD68_08310 (WcaI) [UUR14413.1]
  MBD68_00415 [UUR13154.1]
  MBD68_23825 (CapU) [UUR15199.1]
  MBD68_00440 [UUR13159.1]
  MBD68_08340 (WcaL) [UUR14419.1]
GT5
  MBD68_01510 (GlgA) [UUR13339.1]
GT8
  MBD68_00435 [UUR13158.1]
  MBD68_00425 (WaaO) [UUR13156.1]
GT9
  MBD68_00410 (RfaQ) [UUR13153.1]
  MBD68_00455 (RfaF) [UUR13162.1]
  MBD68_00450 (RfaC) [UUR13161.1]
GT19
  MBD68_18885 (LpxB) [UUR12369.1]
GT26
  MBD68_22775 (RffM) [UUR12990.1]
GT28
  MBD68_19320 (MurG) [UUR12446.1]
GT30
  MBD68_00400 (WaaA) [UUR13151.1]
GT35
  MBD68_01515 (GlgP) [UUR13340.1]
  MBD68_01570 (MalP) [UUR13347.1]
GT51
  MBD68_01690 (MrcA) [UUR13371.1]
  MBD68_19050 (MrcB) [UUR12398.1]
GT56
  MBD68_22785 (RffT) [UUR12992.1]
GT119
  MBD68_16395 (MrdB) [UUR11994.1]
  MBD68_19325 (FtsW) [UUR15027.1]
GT120
  MBD68_22780 (WzyE) [UUR12991.1]
GT121
  MBD68_00445 (RfaL) [UUR13160.1]
GTnc
  MBD68_08270 (WcaC) [UUR14409.1]
  MBD68_17370 (NrfB) [UUR12135.1]
CE8
  MBD68_15135 [UUR11814.1]
CE9
  MBD68_16585 (NagA) [UUR12021.1]
CE11
  MBD68_19290 (LpxC) [UUR12440.1]
CBM34+GH13
  MBD68_18030 (MalZ) [UUR12243.1]
CBM48+GH13
  MBD68_01500 (GlgX) [UUR13337.1]
  MBD68_01495 (GlgB) [UUR13336.1]
CBM50
  MBD68_09680 (MepM) [UUR14584.1]
  MBD68_04970 (NlpD) [UUR13895.1]
  MBD68_05365 (KbP) [UUR13955.1]

Together, these records describe Shigella flexneri 1573332.